# Cell cycle organisation > organelle division > plastid division > peptidoglycan system > UDP-N-acetylmuramic acid pentapeptide formation > enzyme MurC

Organism: Actinidia chinensis
Source: MapMan bin assignment (PLAZA 5.0)

Genes assigned to this bin (2):
- Actinidia08577
- Actinidia34157

Identifier: 13.6.1.8.2.1
Parent bin: Cell cycle organisation > organelle division > plastid division > peptidoglycan system > UDP-N-acetylmuramic acid pentapeptide formation
